A KEGG organism pathway
Organism: Corynebacterium occultum (Prokaryotes > Bacteria > Actinomycetota > Corynebacterium)
Projected from a reference pathway through KEGG orthologs, so not all of it need apply to this organism.

[Reaction sequence 1]
(1) D-Glyceraldehyde 3-phosphate + Pyruvate <=> 1-Deoxy-D-xylulose 5-phosphate. Pyruvate + D-Glyceraldehyde 3-phosphate <=> 1-Deoxy-D-xylulose 5-phosphate + CO2 (R05636, EC 2.2.1.7). Catalysed by 1-deoxy-D-xylulose-5-phosphate synthase: dxs (COCCU_08240).
(2) 1-Deoxy-D-xylulose 5-phosphate => 2-C-Methyl-D-erythritol 4-phosphate. 2-C-Methyl-D-erythritol 4-phosphate + NADP+ <=> 1-Deoxy-D-xylulose 5-phosphate + NADPH + H+ (R05688, EC 1.1.1.267). Catalysed by 1-deoxy-D-xylulose-5-phosphate reductoisomerase: dxr (COCCU_08820).
(3) 2-C-Methyl-D-erythritol 4-phosphate => 4-(Cytidine 5'-diphospho)-2-C-methyl-D-erythritol. 2-C-Methyl-D-erythritol 4-phosphate + CTP <=> 4-(Cytidine 5'-diphospho)-2-C-methyl-D-erythritol + Diphosphate (R05633, EC 2.7.7.60). Catalysed by 2-C-methyl-D-erythritol 4-phosphate cytidylyltransferase: ispD (COCCU_11915).
(4) 4-(Cytidine 5'-diphospho)-2-C-methyl-D-erythritol => 2-Phospho-4-(cytidine 5'-diphospho)-2-C-methyl-D-erythritol. 4-(Cytidine 5'-diphospho)-2-C-methyl-D-erythritol + ATP <=> 2-Phospho-4-(cytidine 5'-diphospho)-2-C-methyl-D-erythritol + ADP (R05634, EC 2.7.1.148). Catalysed by 4-diphosphocytidyl-2-C-methyl-D-erythritol kinase: ispE (COCCU_04195).
(5) 2-Phospho-4-(cytidine 5'-diphospho)-2-C-methyl-D-erythritol => 2-C-Methyl-D-erythritol 2,4-cyclodiphosphate. 2-Phospho-4-(cytidine 5'-diphospho)-2-C-methyl-D-erythritol <=> 2-C-Methyl-D-erythritol 2,4-cyclodiphosphate + CMP (R05637, EC 4.6.1.12). Catalysed by 2-C-methyl-D-erythritol 2,4-cyclodiphosphate synthase: ispF (COCCU_11910).
(6) 2-C-Methyl-D-erythritol 2,4-cyclodiphosphate => 1-Hydroxy-2-methyl-2-butenyl 4-diphosphate. 2-C-Methyl-D-erythritol 2,4-cyclodiphosphate + 2 Reduced ferredoxin <=> 1-Hydroxy-2-methyl-2-butenyl 4-diphosphate + H2O + 2 Oxidized ferredoxin (R08689, EC 1.17.7.1). Catalysed by (E)-4-hydroxy-3-methylbut-2-enyl-diphosphate synthase: ispG (COCCU_08810). Alternatively: 1-Hydroxy-2-methyl-2-butenyl 4-diphosphate + H2O + Oxidized flavodoxin <=> 2-C-Methyl-D-erythritol 2,4-cyclodiphosphate + Reduced flavodoxin (R10859, EC 1.17.7.3). Catalysed by (E)-4-hydroxy-3-methylbut-2-enyl-diphosphate synthase: ispG.
(7) 1-Hydroxy-2-methyl-2-butenyl 4-diphosphate => Isopentenyl diphosphate. 1-Hydroxy-2-methyl-2-butenyl 4-diphosphate + 2 Reduced ferredoxin + 2 H+ <=> Isopentenyl diphosphate + 2 Oxidized ferredoxin + H2O (R05884, EC 1.17.7.4). Catalysed by 4-hydroxy-3-methylbut-2-en-1-yl diphosphate reductase: ispH (COCCU_04725).
(8) Isopentenyl diphosphate <=> Dimethylallyl diphosphate (R01123, EC 5.3.3.2). Catalysed by isopentenyl-diphosphate Delta-isomerase: idi (COCCU_10100).

[Reaction sequence 2]
(1) Dimethylallyl diphosphate + Isopentenyl diphosphate => Geranyl diphosphate. Dimethylallyl diphosphate + Isopentenyl diphosphate <=> Diphosphate + Geranyl diphosphate (R01658, EC 2.5.1.1). Catalysed by geranylgeranyl diphosphate synthase, type I: sdsA (COCCU_07380), COCCU_09475.
(2) Geranyl diphosphate + Isopentenyl diphosphate => trans,trans-Farnesyl diphosphate. Geranyl diphosphate + Isopentenyl diphosphate <=> Diphosphate + trans,trans-Farnesyl diphosphate (R02003, EC 2.5.1.10). Catalysed by geranylgeranyl diphosphate synthase, type I: sdsA, COCCU_09475.
(3) trans,trans-Farnesyl diphosphate + Isopentenyl diphosphate => Geranylgeranyl diphosphate. trans,trans-Farnesyl diphosphate + Isopentenyl diphosphate <=> Diphosphate + Geranylgeranyl diphosphate (R02061, EC 2.5.1.29). Catalysed by geranylgeranyl diphosphate synthase, type I: sdsA, COCCU_09475.

[Further reactions]
Acetyl-CoA <=> Acetoacetyl-CoA. 2 Acetyl-CoA <=> CoA + Acetoacetyl-CoA (R00238, EC 2.3.1.9). Catalysed by acetyl-CoA C-acetyltransferase: thlA (COCCU_01015), pcaF (COCCU_10690), fadA (COCCU_14415).
Geranyl diphosphate + Isopentenyl diphosphate => 2-cis,6-trans-Farnesyl diphosphate. Geranyl diphosphate + Isopentenyl diphosphate <=> 2-cis,6-trans-Farnesyl diphosphate + Diphosphate (R08528, EC 2.5.1.68). Catalysed by short-chain Z-isoprenyl diphosphate synthase: uppS (COCCU_04635).
1-Hydroxy-2-methyl-2-butenyl 4-diphosphate => Dimethylallyl diphosphate. Dimethylallyl diphosphate + 2 Oxidized ferredoxin + H2O <=> 1-Hydroxy-2-methyl-2-butenyl 4-diphosphate + 2 Reduced ferredoxin + 2 H+ (R08210, EC 1.17.7.4). Catalysed by 4-hydroxy-3-methylbut-2-en-1-yl diphosphate reductase: ispH.
trans,trans-Farnesyl diphosphate => di-trans,poly-cis-Undecaprenyl diphosphate. trans,trans-Farnesyl diphosphate + 8 Isopentenyl diphosphate <=> di-trans,poly-cis-Undecaprenyl diphosphate + 8 Diphosphate (R06447, EC 2.5.1.31). Catalysed by undecaprenyl diphosphate synthase: COCCU_10010.

This pathway is Terpenoid backbone biosynthesis - Corynebacterium occultum.
KEGG pathway cok00900
Class: Metabolism > Metabolism of terpenoids and polyketides

[Modules complete in this genome]
C10-C20 isoprenoid biosynthesis, bacteria (M00364)
C10-C20 isoprenoid biosynthesis, archaea (M00365)
C5 isoprenoid biosynthesis, non-mevalonate pathway (M00096)
